MapMan bin: Multi-process regulation > ppGpp (hyperphosphorylated guanylate) signalling > ppGpp hydrolase (RSH1)
Species: Quercus lobata
Database: MapMan bin assignment (PLAZA 5.0)
Identifier: 27.13.3
Parent bin: Multi-process regulation > ppGpp (hyperphosphorylated guanylate) signalling

Genes assigned to this bin (1):
- RSH1 (RELA/SPOT homolog 1)
